Organism: Quercus lobata

Inferred computationally, by protein orthology, from the curated rice pathway; names of forms and residue numbers follow that pathway's proteins.

Steps (the source gives no order; links and order are inferred where one step's product is used by another):

(1) Expression of bZIP23 (ABA-dependent)
Outputs: Homologues of OsAREB8
Location: nucleoplasm
Where:
  Homologues of OsAREB8 = any of QL02p004686, LOC115968314
Next: step 2

(2) Expression of TOC1 (ABA-dependent)
Outputs: LOC115963601
Location: nucleoplasm
Activators (+): Homologues of OsAREB8

(3) Expression of Ehd2 (ABA-dependent)
Outputs: IDD12
Location: nucleoplasm

(4) Expression of PhyB (ABA-dependent)
Outputs: Homologues of PfrB
Location: nucleoplasm
Inhibitors (-): ABA
Where:
  Homologues of PfrB = any of LOC115973147, LOC115993774, LOC115973181, QL01p054864, QL93p0331_0105
  ABA = (+)-abscisate

Participating genes (9): IDD12, LOC115963601, LOC115968314, LOC115973147, LOC115973181, LOC115993774, QL01p054864, QL02p004686, QL93p0331_0105

These steps make up the pathway: Drought escape (DE) via ABA-dependent pathway
Plant Reactome R-QLO-9928995

Part of: Mild drought